Path2Models BMID000000141157: Thiamine metabolism
Organism: Rickettsia africae (strain ESF-5)
1 reaction.
The model assigns no subsystems; reactions are grouped by the KEGG pathway of their KEGG reaction, so a group may be only a fragment of its pathway. Arrows are two-way because the pipeline did not curate directions.

1. 1-Deoxy-D-xylulose-5-phosphate pyruvate-lyase (carboxylating), EC 2.2.1.7
   H(+) + pyruvate + D-glyceraldehyde 3-phosphate <=> CO(2) + 1-deoxy-D-xylulose 5-phosphate(2-)  (intracellular)